L-valine biosynthesis in Pseudonocardia sulfidoxydans NBRC 16205

Class: Amino-acid biosynthesis. Proteins placed by automatic annotation (unreviewed entries).

Sub-pathway: L-valine from pyruvate
Step 1 of 4: acetolactate synthase (EC 2.2.1.6). Genes: ilvB (PSU4_21670, A0A511DFM9), ilvH (PSU4_21680, A0A511DHH2)
  2 pyruvate + H(+) = (2S)-2-acetolactate + CO2 [RHEA:25249]
Step 2 of 4: ketol-acid reductoisomerase (NADP(+)) (EC 1.1.1.86); ketol-acid reductoisomerase [NAD(P)(+)] (EC 1.1.1.383). Genes: ilvC (PSU4_21690, A0A511DEJ5)
  (2R)-2,3-dihydroxy-3-methylbutanoate + NADP(+) = (2S)-2-acetolactate + NADPH + H(+) [RHEA:22068]
  (2R,3R)-2,3-dihydroxy-3-methylpentanoate + NADP(+) = (S)-2-ethyl-2-hydroxy-3-oxobutanoate + NADPH + H(+) [RHEA:13493]
Step 3 of 4: dihydroxy-acid dehydratase (EC 4.2.1.9). Genes: ilvD (PSU4_00250, A0A511D8E7), ilvD (PSU4_04150, A0A511D9K0), ilvD (PSU4_21650, A0A511DEL0)
  (2R)-2,3-dihydroxy-3-methylbutanoate = 3-methyl-2-oxobutanoate + H2O [RHEA:24809]
  (2R,3R)-2,3-dihydroxy-3-methylpentanoate = (S)-3-methyl-2-oxopentanoate + H2O [RHEA:27694]
Step 4 of 4: branched-chain-amino-acid transaminase (EC 2.6.1.42). Genes: ilvE (PSU4_47370, A0A511DNC8)
  L-isoleucine + 2-oxoglutarate = (S)-3-methyl-2-oxopentanoate + L-glutamate [RHEA:24801]
  L-valine + 2-oxoglutarate = 3-methyl-2-oxobutanoate + L-glutamate [RHEA:24813]
  L-leucine + 2-oxoglutarate = 4-methyl-2-oxopentanoate + L-glutamate [RHEA:18321]
